AGORA2 Alcaligenes faecalis NBIB 017: Methionine and cysteine metabolism
Organism: Alcaligenes faecalis NBIB 017
16 reactions and 16 genes.

reaction | equation | compartment | EC | gene rule | PMID
5MTHCYST: Methyltransferase | 5 Methyltetrahydropteroyltri L glutamate + S-Adenosyl-L-homocysteine + H+ <-> S-Adenosyl-L-methionine + Tetrahydropteroyltri L glutamate | cytosol | 2.1.1.- | Alcaligenes_faecalis_NBIB_017__.RAST.CDS.1864 or Alcaligenes_faecalis_NBIB_017__.RAST.CDS.1866 or Alcaligenes_faecalis_NBIB_017__.RAST.CDS.358 | -
AHC: Adenosylhomocysteinase | S-Adenosyl-L-homocysteine + H2O <-> Adenosine + L-homocysteine | cytosol | 3.3.1.1 | Alcaligenes_faecalis_NBIB_017__.RAST.CDS.2276 | -
AHSERL3: O-Acetyl-L-homoserine acetate-lyase | O-Acetyl-L-homoserine + Reduced thioredoxin + thiosulfate(2-) <-> Acetate + H+ + L-homocysteine + Sulfite + Oxidized thioredoxin | cytosol | 2.5.1.49 | Alcaligenes_faecalis_NBIB_017__.RAST.CDS.3085 or Alcaligenes_faecalis_NBIB_017__.RAST.CDS.413 | -
METSr: 5-MethyltetrahydrofolateL-homocysteine S-methyltransferase | 5-Methyltetrahydrofolate + L-homocysteine <-> H+ + L-methionine + 5,6,7,8-Tetrahydrofolate | cytosol | 2.1.1.13 | Alcaligenes_faecalis_NBIB_017__.RAST.CDS.613 | -
METAT: Methionine Adenosyltransferase | ATP + H2O + L-methionine -> S-Adenosyl-L-methionine + phosphate + Diphosphate | cytosol | 2.5.1.6 | Alcaligenes_faecalis_NBIB_017__.RAST.CDS.2274 | -
METSOXR1r: L-methionine-S-oxide reductase, reversible | L-Methionine Sulfoxide + Reduced thioredoxin <-> H2O + L-methionine + Oxidized thioredoxin | cytosol | 1.8.4.13, 1.8.4.14 | Alcaligenes_faecalis_NBIB_017__.RAST.CDS.3162 | -
MTHPTGHM: 5 methyltetrahydropteroyltriglutamate homocysteine S methyltransferase | 5 Methyltetrahydropteroyltri L glutamate + L-homocysteine -> L-methionine + Tetrahydropteroyltri L glutamate | cytosol | 2.1.1.14 | Alcaligenes_faecalis_NBIB_017__.RAST.CDS.358 or Alcaligenes_faecalis_NBIB_017__.RAST.CDS.1866 or Alcaligenes_faecalis_NBIB_017__.RAST.CDS.1864 | -
AHCYSNS_r: S-adenosylhomocysteine nucleosidase reversible | S-Adenosyl-L-homocysteine + H2O <-> Adenine + S-Ribosyl-L-homocysteine | cytosol | 3.2.2.9 | Alcaligenes_faecalis_NBIB_017__.RAST.CDS.630 and Alcaligenes_faecalis_NBIB_017__.RAST.CDS.630 | -
CYSTL: cystathionine b-lyase | L-cystathionine + H2O -> L-homocysteine + Ammonium + Pyruvate | cytosol | 4.4.1.8 | Alcaligenes_faecalis_NBIB_017__.RAST.CDS.3005 or Alcaligenes_faecalis_NBIB_017__.RAST.CDS.2027 | -
HSERTA: homoserine O-trans-acetylase | Acetyl-CoA + L-homoserine <-> O-Acetyl-L-homoserine + CoA | cytosol | 2.3.1.31 | Alcaligenes_faecalis_NBIB_017__.RAST.CDS.2233 | -
AHSERL2: O-acetylhomoserine (thiol)-lyase | O-Acetyl-L-homoserine + Hydrogen sulfide -> Acetate + H+ + L-homocysteine | cytosol | 2.5.1.49 | Alcaligenes_faecalis_NBIB_017__.RAST.CDS.3085 or Alcaligenes_faecalis_NBIB_017__.RAST.CDS.413 | -
RE3009C | Phosphoadenosine phosphosulfate + Reduced thioredoxin -> 2 H+ + adenosine 3,5-bismonophosphate(4-) + Sulfite + Oxidized thioredoxin | cytosol | - | Alcaligenes_faecalis_NBIB_017__.RAST.CDS.3120 and Alcaligenes_faecalis_NBIB_017__.RAST.CDS.3120 | -
SERATi: Serine acetyltransferase (EC 2.3.1.30) | Acetyl-CoA + L-serine -> O-Acetyl-L-serine + CoA | cytosol | 2.3.1.30 | Alcaligenes_faecalis_NBIB_017__.RAST.CDS.2858 | -
CYSS: cysteine synthase | O-Acetyl-L-serine + Hydrogen sulfide -> Acetate + L-cysteine + H+ | cytosol | 2.5.1.47 | Alcaligenes_faecalis_NBIB_017__.RAST.CDS.563 | -
CYSDS: Cysteine Desulfhydrase | L-cysteine + H2O -> Hydrogen sulfide + Ammonium + Pyruvate | cytosol | 4.4.1.1 | Alcaligenes_faecalis_NBIB_017__.RAST.CDS.3005 or Alcaligenes_faecalis_NBIB_017__.RAST.CDS.2027 | -
SHSL2: O-succinylhomoserine lyase (H2S), irreversible | Hydrogen sulfide + O-Succinyl-L-homoserine -> H+ + L-homocysteine + Succinate | cytosol | 4.2.99.9 | Alcaligenes_faecalis_NBIB_017__.RAST.CDS.413 or Alcaligenes_faecalis_NBIB_017__.RAST.CDS.3085 | -